MapMan bin: Protein homeostasis > ubiquitin-proteasome system > ubiquitin-fold protein deconjugation > RUB deconjugation > COP9 signalosome complex > component *(CSN2)
Species: Solanum tuberosum
Database: MapMan bin assignment (Mercator4 v7, UniTato)
Identifier: 19.2.3.3.1.2
Parent bin: Protein homeostasis > ubiquitin-proteasome system > ubiquitin-fold protein deconjugation > RUB deconjugation > COP9 signalosome complex

Genes assigned to this bin (3):
- Soltu.DM.10G026240
- Soltu.DM.01G005650
- Soltu.DM.11G018680
